MapMan bin: Cellular respiration > oxidative phosphorylation > cytochrome c reductase complex > peptidase component MPP heterodimer > subunit beta
Species: Phyllostachys edulis
Database: MapMan bin assignment (PLAZA 5.0)
Identifier: 2.4.3.3.2
Parent bin: Cellular respiration > oxidative phosphorylation > cytochrome c reductase complex > peptidase component MPP heterodimer

Genes assigned to this bin (5):
- PH02Gene05062
- PH02Gene10520
- PH02Gene16966
- PH02Gene19809
- PH02Gene29877
